Organism: Cajanus cajan. Proteins placed by automatic annotation (unreviewed entries).

Member: L-gulonolactone oxidase (EC 1.1.3.8). Genes: KK1_014540 (A0A151SWE5), KK1_018295 (A0A151T9K5), KK1_011274 (A0A151TY49)
  L-gulono-1,4-lactone + O2 = L-ascorbate + H2O2 + H(+) [RHEA:32363]
Other members. Genes: KK1_015303 (A0A151SYK3)

Pathway: L-ascorbate biosynthesis (cofactor biosynthesis) in Cajanus cajan.
